L-leucine biosynthesis in Aminipila butyrica

Class: Amino-acid biosynthesis. Proteins placed by automatic annotation (unreviewed entries).

Sub-pathway: L-leucine from 3-methyl-2-oxobutanoate
Step 1 of 4: 2-isopropylmalate synthase (EC 2.3.3.13). Genes: leuA (Ami103574_01475, A0A858BSK5)
  3-methyl-2-oxobutanoate + acetyl-CoA + H2O = (2S)-2-isopropylmalate + CoA + H(+) [RHEA:21524]
Step 2 of 4: 3-isopropylmalate dehydratase (EC 4.2.1.33). Genes: leuC (Ami103574_01450, A0A858BQG3), leuC (Ami103574_01460, A0A858BSG7), leuD (Ami103574_01455, A0A858BTG0)
  (2R,3S)-3-isopropylmalate = (2S)-2-isopropylmalate [RHEA:32287]
Step 3 of 4: 3-isopropylmalate dehydrogenase (EC 1.1.1.85). Genes: leuB (Ami103574_01470, A0A858BR99)
  (2R,3S)-3-isopropylmalate + NAD(+) = 4-methyl-2-oxopentanoate + CO2 + NADH [RHEA:32271]
Step 4 of 4: branched-chain-amino-acid transaminase (EC 2.6.1.42). Genes: Ami103574_12035 (A0A858BX44)
  L-isoleucine + 2-oxoglutarate = (S)-3-methyl-2-oxopentanoate + L-glutamate [RHEA:24801]
  L-leucine + 2-oxoglutarate = 4-methyl-2-oxopentanoate + L-glutamate [RHEA:18321]
  L-valine + 2-oxoglutarate = 3-methyl-2-oxobutanoate + L-glutamate [RHEA:24813]
